PpGpp biosynthesis in Alloalcanivorax dieselolei B5

Class: Purine metabolism. Proteins placed by automatic annotation (unreviewed entries).

Sub-pathway: ppGpp from GDP
Step 1 of 1: guanosine-3',5'-bis(diphosphate) 3'-diphosphatase (EC 3.1.7.2). Genes: B5T_00165 (K0C7D4)
  guanosine 3',5'-bis(diphosphate) + H2O = GDP + diphosphate + H(+) [RHEA:14253]
